Nitrate reduction (assimilation) in Alteromonas genovensis

Class: Nitrogen metabolism. Proteins placed by automatic annotation (unreviewed entries).

Other members. Genes: nirB (GTQ48_09535, A0A6N9TM58)
